ADP-L-glycero-beta-D-manno-heptose biosynthesis in Thermochromatium tepidum ATCC 43061

Class: Nucleotide-sugar biosynthesis. Proteins placed by automatic annotation (unreviewed entries).

Sub-pathway: ADP-L-glycero-beta-D-manno-heptose from D-glycero-beta-D-manno-heptose 7-phosphate
Step 3 of 4: D-glycero-beta-D-manno-heptose 1-phosphate adenylyltransferase (EC 2.7.7.70); D-glycero-beta-D-manno-heptose-7-phosphate kinase (EC 2.7.1.167). Genes: hldE (E6P07_06700, A0A6I6EHE3)
  D-glycero-beta-D-manno-heptose 1-phosphate + ATP + H(+) = ADP-D-glycero-beta-D-manno-heptose + diphosphate [RHEA:27465]
  D-glycero-beta-D-manno-heptose 7-phosphate + ATP = D-glycero-beta-D-manno-heptose 1,7-bisphosphate + ADP + H(+) [RHEA:27473]
